A KEGG organism pathway
Organism: Brettanomyces bruxellensis (Eukaryotes > Fungi > Ascomycetes > Pichiomycetes)
Derived from the reference map by orthology, which does not show that the pathway is active here.

## Reactions
- L-Aspartate => 4-Phospho-L-aspartate. ATP + L-Aspartate <=> ADP + 4-Phospho-L-aspartate (R00480, EC 2.7.2.4). Catalysed by aspartate kinase: BRETT_003472.
- Sulfate => Adenylyl sulfate. ATP + Sulfate <=> Diphosphate + Adenylyl sulfate (R00529, EC 2.7.7.4). Catalysed by sulfate adenylyltransferase: BRETT_003009.

## Other genes on the map
- HOM2 (BRETT_003663): aspartate-semialdehyde dehydrogenase [K00133; EC 1.2.1.11]

This pathway is Monobactam biosynthesis - Brettanomyces bruxellensis.
KEGG pathway bbrx00261
Class: Metabolism > Biosynthesis of other secondary metabolites
